Sulfate assimilation in Trichoderma parareesei

Class: Sulfur metabolism. Proteins placed by automatic annotation (unreviewed entries).

Member: sulfate adenylyltransferase (EC 2.7.7.4); adenylyl-sulfate kinase (EC 2.7.1.25). Genes: MET3 (A9Z42_0011070, A0A2H2ZL91)
  sulfate + ATP + H(+) = adenosine 5'-phosphosulfate + diphosphate [RHEA:18133]
  adenosine 5'-phosphosulfate + ATP = 3'-phosphoadenylyl sulfate + ADP + H(+) [RHEA:24152]
